Cellulose Metabolism in Thermanaerothrix daxensis GNS 1
Subsystem of EMBL GEMs Thermanaerothrix daxensis GNS 1, a genome-scale metabolic model of Thermanaerothrix daxensis GNS 1. It holds 3 reactions.
The model file names no subsystems; reactions are grouped by the subsystem or pathway that their identifiers have in BiGG, VMH, KEGG or MetaCyc, so a group may be only a fragment of its pathway.

1. Celluase
   H2O + Cellulose (n=4 repeating units) → 2 Cellobiose  (cytosol)

2. Cellobiose phosphorylase, EC 2.4.1.20
   Phosphate + Cellobiose ⇌ D-Glucose 1-phosphate + D-Glucose  (cytosol)

3. Celluase
   2 H2O + Cellulose (n=6 repeating units) → 3 Cellobiose  (cytosol)